Organism: Stenotrophomonas chelatiphaga. Proteins placed by automatic annotation (unreviewed entries).

Sub-pathway: CMP-3-deoxy-D-manno-octulosonate from 3-deoxy-D-manno-octulosonate and CTP
Step 1 of 1: 3-deoxy-manno-octulosonate cytidylyltransferase (EC 2.7.7.38). Genes: kdsB (ABB28_08855, A0A0R0CVP1)
  3-deoxy-alpha-D-manno-oct-2-ulosonate + CTP = CMP-3-deoxy-beta-D-manno-octulosonate + diphosphate [RHEA:23448]

Pathway: CMP-3-deoxy-D-manno-octulosonate biosynthesis (nucleotide-sugar biosynthesis) in Stenotrophomonas chelatiphaga.
